# SCARF2
Organism: Homo sapiens

Predicted complexes listed under this subunit:
SPINT2, SCARF2 [hu.MAP2]
KLHL22, SCARF2 [hu.MAP3]
GLUD2, KLHL22, SCARF2 [hu.MAP2]
SDHAF1, KLHL22, SCARF2 [hu.MAP3]
ZBED4, LDLRAD1, SCARF2, DUOX1 [hu.MAP3]
SDHAF1, PLA2G1B, KLHL22, SCARF2 [hu.MAP3]
SDHAF1, PLA2G1B, KLHL22, SCARF2, CLCC1 [hu.MAP3]
SPINT2, CNTNAP1, HGFAC, FRMD5, SCARF2, SEC22A [hu.MAP]
SPINT2, FRMD5, TRIM59, ARL6IP6, GTPBP3, SCARF2, SLC39A10 [hu.MAP2]